Tetrahydrofolate interconversion in Croceimicrobium hydrocarbonivorans

Class: One-carbon metabolism. Proteins placed by automatic annotation (unreviewed entries).

Member: glycine hydroxymethyltransferase (EC 2.1.2.1). Genes: glyA (H4K34_00030, A0A7H0VEW2)
  (6R)-5,10-methylene-5,6,7,8-tetrahydrofolate + glycine + H2O = (6S)-5,6,7,8-tetrahydrofolate + L-serine [RHEA:15481]
Member: methylenetetrahydrofolate reductase (NADH) (EC 1.5.1.54); methylenetetrahydrofolate reductase [NAD(P)H] (EC 1.5.1.20). Genes: metF (H4K34_13520, A0A7H0VCE3)
  (6S)-5-methyl-5,6,7,8-tetrahydrofolate + NAD(+) = (6R)-5,10-methylene-5,6,7,8-tetrahydrofolate + NADH + H(+) [RHEA:19821]
Member: formate--tetrahydrofolate ligase (EC 6.3.4.3). Genes: fhs (H4K34_00980, A0A7H0VFE7)
  (6S)-5,6,7,8-tetrahydrofolate + formate + ATP = (6R)-10-formyltetrahydrofolate + ADP + phosphate [RHEA:20221]
Member: methylenetetrahydrofolate dehydrogenase (NADP(+)) (EC 1.5.1.5); methenyltetrahydrofolate cyclohydrolase (EC 3.5.4.9). Genes: folD (H4K34_00685, A0A7H0VF88)
  (6R)-5,10-methylene-5,6,7,8-tetrahydrofolate + NADP(+) = (6R)-5,10-methenyltetrahydrofolate + NADPH [RHEA:22812]
  (6R)-5,10-methenyltetrahydrofolate + H2O = (6R)-10-formyltetrahydrofolate + H(+) [RHEA:23700]
